Organism: Macaca mulatta

Receptors in cell-cell communication lists:
- FZD2: listed by ConnectomeDB2025; inferred from the human pair; PMID 16172602

Ligand: SFRP1